Erythritol degradation in Hoeflea phototrophica DFL-43

Class: Carbohydrate metabolism. Proteins placed by automatic annotation (unreviewed entries).

Member: L-erythrulose-1-phosphate isomerase (EC 5.3.1.33). Genes: tpiA (HPDFL43_07459, A9D8P3)
  L-erythrulose 1-phosphate = D-erythrulose 4-phosphate [RHEA:49588]
